Organism: Ananas comosus
Source: MapMan bin assignment (PLAZA 5.0)

Genes assigned to this bin (3):
- LOC109707929 (CDT1-like protein a, chloroplastic)
- LOC109707101 (CDT1-like protein a, chloroplastic)
- LOC109722468 (CDT1-like protein a, chloroplastic)

MapMan bin: Cell cycle organisation > DNA replication > preinitiation > helicase auxiliary factor (CDT1)
Identifier: 13.2.1.3
Parent bin: Cell cycle organisation > DNA replication > preinitiation
